One subsystem of ecMitoYeast_batch (mitoYeast-GEM), a genome-scale metabolic model of Saccharomyces cerevisiae S288C: 10 reactions and 2 genes.

1. fatty acyl-CoA transport via ABC system (C12:0)
   ATP [cytoplasm] + H2O [cytoplasm] + lauroyl-CoA [cytoplasm] => ADP [cytoplasm] + H+ [cytoplasm] + lauroyl-CoA [peroxisome] + phosphate [cytoplasm]
   Genes: PXA2 [YKL188C] and PXA1 [YPL147W]

2. fatty acyl-CoA transport via ABC system (C14:0)
   ATP [cytoplasm] + H2O [cytoplasm] + myristoyl-CoA [cytoplasm] => ADP [cytoplasm] + H+ [cytoplasm] + myristoyl-CoA [peroxisome] + phosphate [cytoplasm]
   Genes: PXA2 [YKL188C] and PXA1 [YPL147W]

3. fatty acyl-CoA transport via ABC system (C16:0)
   ATP [cytoplasm] + H2O [cytoplasm] + palmitoyl-CoA [cytoplasm] => ADP [cytoplasm] + H+ [cytoplasm] + palmitoyl-CoA [peroxisome] + phosphate [cytoplasm]
   Genes: PXA2 [YKL188C] and PXA1 [YPL147W]

4. fatty acyl-CoA transport via ABC system (C16:1)
   ATP [cytoplasm] + H2O [cytoplasm] + palmitoleoyl-CoA(4-) [cytoplasm] => ADP [cytoplasm] + H+ [cytoplasm] + phosphate [cytoplasm] + palmitoleoyl-CoA(4-) [peroxisome]
   Genes: PXA2 [YKL188C] and PXA1 [YPL147W]

5. fatty acyl-CoA transport via ABC system (C18:0)
   ATP [cytoplasm] + H2O [cytoplasm] + stearoyl-CoA [cytoplasm] => ADP [cytoplasm] + H+ [cytoplasm] + phosphate [cytoplasm] + stearoyl-CoA [peroxisome]
   Genes: PXA2 [YKL188C] and PXA1 [YPL147W]

6. fatty acyl-CoA transport via ABC system (C18:1)
   ATP [cytoplasm] + H2O [cytoplasm] + oleoyl-CoA [cytoplasm] => ADP [cytoplasm] + H+ [cytoplasm] + oleoyl-CoA [peroxisome] + phosphate [cytoplasm]
   Genes: PXA2 [YKL188C] and PXA1 [YPL147W]

7. fatty acyl-CoA transport via ABC system (C20:0)
   ATP [cytoplasm] + H2O [cytoplasm] + icosanoyl-CoA [cytoplasm] => ADP [cytoplasm] + H+ [cytoplasm] + phosphate [cytoplasm] + icosanoyl-CoA [peroxisome]
   Genes: PXA2 [YKL188C] and PXA1 [YPL147W]

8. fatty acyl-CoA transport via ABC system (C22:0)
   ATP [cytoplasm] + H2O [cytoplasm] + docosanoyl-CoA [cytoplasm] => ADP [cytoplasm] + H+ [cytoplasm] + phosphate [cytoplasm] + docosanoyl-CoA [peroxisome]
   Genes: PXA2 [YKL188C] and PXA1 [YPL147W]

9. fatty acyl-CoA transport via ABC system (C24:0)
   ATP [cytoplasm] + H2O [cytoplasm] + tetracosanoyl-CoA [cytoplasm] => ADP [cytoplasm] + H+ [cytoplasm] + phosphate [cytoplasm] + tetracosanoyl-CoA [peroxisome]
   Genes: PXA2 [YKL188C] and PXA1 [YPL147W]

10. fatty acyl-CoA transport via ABC system (C26:0)
   ATP [cytoplasm] + H2O [cytoplasm] + hexacosanoyl-CoA [cytoplasm] => ADP [cytoplasm] + H+ [cytoplasm] + hexacosanoyl-CoA [peroxisome] + phosphate [cytoplasm]
   Genes: PXA2 [YKL188C] and PXA1 [YPL147W]

Subsystem: ABC transporters